Glycine biosynthesis in Kordiimonas lacus

Class: Amino-acid biosynthesis. Proteins placed by automatic annotation (unreviewed entries).

Sub-pathway: glycine from L-serine
Step 1 of 1: glycine hydroxymethyltransferase (EC 2.1.2.1). Genes: glyA (SAMN04488071_0973, A0A1G6W4G4)
  (6R)-5,10-methylene-5,6,7,8-tetrahydrofolate + glycine + H2O = (6S)-5,6,7,8-tetrahydrofolate + L-serine [RHEA:15481]
